EMBL GEMs Nocardioides luteus BAFB: Transport, Outer Membrane Porin
Organism: Nocardioides luteus BAFB
96 reactions and 1 gene.
The model file names no subsystems; reactions are grouped by the subsystem or pathway that their identifiers have in BiGG, VMH, KEGG or MetaCyc, so a group may be only a fragment of its pathway.

1. 23cAMP transport via diffusion (extracellular to periplasm) (23CAMPtex)
   2',3'-Cyclic AMP [extracellular space] ⇌ 2',3'-Cyclic AMP [periplasm]

2. 23cCMP transport via diffusion (extracellular to periplasm) (23CCMPtex)
   2',3'-Cyclic CMP [extracellular space] ⇌ 2',3'-Cyclic CMP [periplasm]

3. 23cGMP transport via diffusion (extracellular to periplasm) (23CGMPtex)
   2',3'-Cyclic GMP [extracellular space] ⇌ 2',3'-Cyclic GMP [periplasm]

4. 23cUMP transport via diffusion (extracellular to periplasm) (23CUMPtex)
   2',3'-Cyclic UMP [extracellular space] ⇌ 2',3'-Cyclic UMP [periplasm]

5. LalaDgluMdapDala (pentapeptide) transport via diffusion (extracellular to periplasm) (4PEPTtex)
   L-alanine-D-glutamate-meso-2,6-diaminoheptanedioate-D-alanine [extracellular space] ⇌ L-alanine-D-glutamate-meso-2,6-diaminoheptanedioate-D-alanine [periplasm]

6. Acetate transport via diffusion (extracellular to periplasm) (ACtex)
   Acetate [extracellular space] ⇌ Acetate [periplasm]
   Genes: WP_052693747.1

7. Adenine transport via diffusion (extracellular to periplasm) (ADEtex)
   Adenine [extracellular space] ⇌ Adenine [periplasm]

8. D-alanyl-D-alanine (DalaDala) transport via diffusion (extracellular to periplasm) (ALAALAtex)
   D-Alanyl-D-alanine [extracellular space] ⇌ D-Alanyl-D-alanine [periplasm]

9. Allantoin transport via diffusion (extracellular to periplasm) (ALLTNtex)
   Allantoin [extracellular space] ⇌ Allantoin [periplasm]

10. AMP transport via diffusion (extracellular to periplasm) (AMPtex)
   AMP [extracellular space] ⇌ AMP [periplasm]

11. GlcNAc-anhMurNAc transport via diffusion (extracellular to periplasm) (ANHGMtex)
   N-Acetyl-D-glucosamine(anhydrous)N-Acetylmuramic acid [extracellular space] ⇌ N-Acetyl-D-glucosamine(anhydrous)N-Acetylmuramic acid [periplasm]

12. L-arabinose transport via diffusion (extracellular to periplasm) (ARBtex)
   L-Arabinose [extracellular space] ⇌ L-Arabinose [periplasm]

13. Arsenite transport via diffusion (extracellular to periplasm) (ASO3tex)
   Arsenite [extracellular space] ⇌ Arsenite [periplasm]

14. L-aspartate transport via diffusion (extracellular to periplasm) (ASPtex)
   L-Aspartate [extracellular space] ⇌ L-Aspartate [periplasm]

15. Butanesulfonate transport via diffusion (extracellular to periplasm) (BUTSO3tex)
   Butanesulfonate [extracellular space] ⇌ Butanesulfonate [periplasm]
   Genes: WP_052693747.1

16. Butyrate transport via diffusion (extracellular to periplasm) (BUTtex)
   Butyrate (n-C4:0) [extracellular space] ⇌ Butyrate (n-C4:0) [periplasm]
   Genes: WP_052693747.1

17. Calcium (Ca+2) transport via diffusion (extracellular to periplasm) (CA2tex), EC 3.6.3.8
   Calcium [extracellular space] ⇌ Calcium [periplasm]
   Genes: WP_052693747.1

18. Cadmium (Cd+2) transport via diffusion (extracellular to periplasm) (CD2tex)
   Cadmium [extracellular space] ⇌ Cadmium [periplasm]
   Genes: WP_052693747.1

19. L-Cysteinylglycine transport via diffusion (extracellular to periplasm) (CGLYtex)
   Cys-Gly [extracellular space] ⇌ Cys-Gly [periplasm]

20. Citrate transport via diffusion (extracellular to periplasm) (CITtex)
   Citrate [extracellular space] ⇌ Citrate [periplasm]

21. Chloride (Cl-1) transport via diffusion (extracellular to periplasm) (CLtex)
   Chloride [extracellular space] ⇌ Chloride [periplasm]
   Genes: WP_052693747.1

22. CMP transport via diffusion (extracellular to periplasm) (CMPtex)
   CMP [extracellular space] ⇌ CMP [periplasm]

23. CO2 transport via diffusion (extracellular to periplasm) (CO2tex)
   CO2 [extracellular space] ⇌ CO2 [periplasm]
   Genes: WP_052693747.1

24. Cobalt (Co+2) transport via diffusion (extracellular to periplasm) (COBALT2tex)
   Co2+ [extracellular space] ⇌ Co2+ [periplasm]
   Genes: WP_052693747.1

25. L-carnitine transport via diffusion (extracellular to periplasm) (CRNtex)
   L-Carnitine [extracellular space] ⇌ L-Carnitine [periplasm]

26. Copper (Cu+2) transport via diffusion (extracellular to periplasm) (CU2tex)
   Cu2+ [extracellular space] ⇌ Cu2+ [periplasm]
   Genes: WP_052693747.1

27. Copper (Cu+1) transport via diffusion (extracellular to periplasm) (CUtex)
   Cu+ [extracellular space] ⇌ Cu+ [periplasm]
   Genes: WP_052693747.1

28. Cytidine transport via diffusion (extracellular to periplasm) (CYTDtex)
   Cytidine [extracellular space] ⇌ Cytidine [periplasm]

29. DAMP transport via diffusion (extracellular to periplasm) (DAMPtex)
   DAMP [extracellular space] ⇌ DAMP [periplasm]

30. Decanoate transport via diffusion (extracellular to periplasm) (DCAtex)
   Decanoate (n-C10:0) [extracellular space] ⇌ Decanoate (n-C10:0) [periplasm]

31. DCMP transport via diffusion (extracellular to periplasm) (DCMPtex)
   DCMP [extracellular space] ⇌ DCMP [periplasm]

32. DGMP transport via diffusion (extracellular to periplasm) (DGMPtex)
   DGMP [extracellular space] ⇌ DGMP [periplasm]

33. Deoxyguanosine transport via diffusion (extracellular to periplasm) (DGSNtex)
   Deoxyguanosine [extracellular space] ⇌ Deoxyguanosine [periplasm]

34. D-lactate transport via diffusion (extracellular to periplasm) (D_LACtex)
   D-Lactate [extracellular space] ⇌ D-Lactate [periplasm]

35. DTMP transport via diffusion (extracellular to periplasm) (DTMPtex)
   DTMP [extracellular space] ⇌ DTMP [periplasm]

36. Ethanesulfonate transport via diffusion (extracellular to periplasm) (ETHSO3tex)
   Ethanesulfonate [extracellular space] ⇌ Ethanesulfonate [periplasm]
   Genes: WP_052693747.1

37. Ethanol transport via diffusion (extracellular to periplasm) (ETOHtex)
   Ethanol [extracellular space] ⇌ Ethanol [periplasm]
   Genes: WP_052693747.1

38. Iron (II) transport via diffusion (extracellular to periplasm) (FE2tex)
   Fe2+ [extracellular space] ⇌ Fe2+ [periplasm]
   Genes: WP_052693747.1

39. Iron (III) transport via diffusion (extracellular to periplasm) (FE3tex)
   Fe3+ [extracellular space] ⇌ Fe3+ [periplasm]
   Genes: WP_052693747.1

40. Formate transport via diffusion (extracellular to periplasm) (FORtex)
   Formate [extracellular space] ⇌ Formate [periplasm]
   Genes: WP_052693747.1

41. Glycero-3-phosphocholine transport via diffusion (extracellular to periplasm) (G3PCtex)
   Sn-Glycero-3-phosphocholine [extracellular space] ⇌ Sn-Glycero-3-phosphocholine [periplasm]

42. Glycero-3-phosphoethanolamine transport via diffusion (extracellular to periplasm) (G3PEtex)
   Sn-Glycero-3-phosphoethanolamine [extracellular space] ⇌ Sn-Glycero-3-phosphoethanolamine [periplasm]

43. Glycerophoglycerol transport via diffusion (extracellular to periplasm) (G3PGtex)
   Glycerophosphoglycerol [extracellular space] ⇌ Glycerophosphoglycerol [periplasm]

44. D-glucarate transport via diffusion (extracellular to periplasm) (GLCRtex)
   D-Glucarate [extracellular space] ⇌ D-Glucarate [periplasm]

45. D-glucuronat transport via diffusion (extracellular to periplasm) (GLCURtex)
   D-Glucuronate [extracellular space] ⇌ D-Glucuronate [periplasm]
   Genes: WP_052693747.1

46. Glycine betaine transport via diffusion (extracellular to periplasm) (GLYBtex)
   Glycine betaine [extracellular space] ⇌ Glycine betaine [periplasm]

47. Glycerol transport via diffusion (extracellular to periplasm) (GLYCtex)
   Glycerol [extracellular space] ⇌ Glycerol [periplasm]
   Genes: WP_052693747.1

48. GMP transport via diffusion (extracellular to periplasm) (GMPtex)
   GMP [extracellular space] ⇌ GMP [periplasm]

49. H2O transport via diffusion (extracellular to periplasm) (H2Otex)
   H2O [extracellular space] ⇌ H2O [periplasm]
   Genes: WP_052693747.1 (can also be spontaneous)

50. Hydrogen transport via diffusion (extracellular to periplasm) (H2tex)
   H2 [extracellular space] ⇌ H2 [periplasm]
   Genes: WP_052693747.1

51. 3-hydroxycinnamic acid transport via diffusion (extracellular to periplasm) (HCINNMtex)
   3-hydroxycinnamic acid [extracellular space] ⇌ 3-hydroxycinnamic acid [periplasm]

52. L-histidine transport via diffusion (extracellular to periplasm) (HIStex)
   L-Histidine [extracellular space] ⇌ L-Histidine [periplasm]

53. 3-(3-hydroxyphenyl)propionate transport via diffusion (extracellular to periplasm) (HPPPNtex)
   3-(3-hydroxy-phenyl)propionate [extracellular space] ⇌ 3-(3-hydroxy-phenyl)propionate [periplasm]

54. Proton transport via diffusion (extracellular to periplasm) (Htex)
   H+ [extracellular space] ⇌ H+ [periplasm]
   Genes: WP_052693747.1

55. Hexanoate transport via diffusion (extracellular to periplasm) (HXAtex)
   Hexanoate (n-C6:0) [extracellular space] ⇌ Hexanoate (n-C6:0) [periplasm]

56. Hypoxanthine transport via diffusion (extracellular to periplasm) (HYXNtex)
   Hypoxanthine [extracellular space] ⇌ Hypoxanthine [periplasm]
   Genes: WP_052693747.1

57. Citrate transport via diffusion extracellular to periplasm (ICITtex)
   Isocitrate [extracellular space] ⇌ Isocitrate [periplasm]

58. L-isoleucine transport via diffusion (extracellular to periplasm) (ILEtex)
   L-Isoleucine [extracellular space] ⇌ L-Isoleucine [periplasm]
   Genes: WP_052693747.1

59. IMP transport via diffusion (extracellular to periplasm) (IMPtex)
   IMP [extracellular space] ⇌ IMP [periplasm]

60. Inositol transport via diffusion (extracellular to periplasm) (INSTtex)
   Myo-Inositol [extracellular space] ⇌ Myo-Inositol [periplasm]

61. Isethionate transport via diffusion (extracellular to periplasm) (ISETACtex)
   Isethionic acid [extracellular space] ⇌ Isethionic acid [periplasm]
   Genes: WP_052693747.1

62. Potassium transport via diffusion (extracellular to periplasm) (Ktex)
   Potassium [extracellular space] ⇌ Potassium [periplasm]
   Genes: WP_052693747.1

63. L-leucine transport via diffusion (extracellular to periplasm) (LEUtex)
   L-Leucine [extracellular space] ⇌ L-Leucine [periplasm]
   Genes: WP_052693747.1

64. L-lactate transport via diffusion (extracellular to periplasm) (L_LACtex)
   L-Lactate [extracellular space] ⇌ L-Lactate [periplasm]

65. L-lysine transport via diffusion (extracellular to periplasm) (LYStex)
   L-Lysine [extracellular space] ⇌ L-Lysine [periplasm]
   Genes: WP_052693747.1

66. Methanol transport via diffusion (extracellular to periplasm) (MEOHtex)
   Methanol [extracellular space] ⇌ Methanol [periplasm]
   Genes: WP_052693747.1

67. Magnesium (Mg+2) transport via diffusion (extracellular to periplasm) (MG2tex)
   Magnesium [extracellular space] ⇌ Magnesium [periplasm]
   Genes: WP_052693747.1

68. Manganese (Mn+2) transport via diffusion (extracellular to periplasm) (MNtex)
   Mn2+ [extracellular space] ⇌ Mn2+ [periplasm]
   Genes: WP_052693747.1

69. Methanesulfonate transport via diffusion (extracellular to periplasm) (MSO3tex)
   Methanesulfonate [extracellular space] ⇌ Methanesulfonate [periplasm]
   Genes: WP_052693747.1

70. Sodium transport via diffusion (extracellular to periplasm) (NAtex)
   Sodium [extracellular space] ⇌ Sodium [periplasm]
   Genes: WP_052693747.1

71. Ammonia transport via diffusion (extracellular to periplasm) (NH4tex)
   Ammonium [extracellular space] ⇌ Ammonium [periplasm]
   Genes: WP_052693747.1 (can also be spontaneous)

72. Nickel transport via diffusion (extracellular to periplasm) (NI2tex)
   Nickel [extracellular space] ⇌ Nickel [periplasm]
   Genes: WP_052693747.1

73. Nitrite transport via diffusion (extracellular to periplasm) (NO2tex)
   Nitrite [extracellular space] ⇌ Nitrite [periplasm]
   Genes: WP_052693747.1

74. Nitrate transport via diffusion (extracellular to periplasm) (NO3tex)
   Nitrate [extracellular space] ⇌ Nitrate [periplasm]
   Genes: WP_052693747.1

75. Octanoate transport via diffusion (extracellular to periplasm) (OCTAtex)
   Octanoate (n-C8:0) [extracellular space] ⇌ Octanoate (n-C8:0) [periplasm]

76. Phosphate transport via diffusion (extracellular to periplasm) (PItex)
   Phosphate [extracellular space] ⇌ Phosphate [periplasm]
   Genes: WP_052693747.1

77. Propionate transport via diffusion (PPAtex)
   Propionate (n-C3:0) [extracellular space] ⇌ Propionate (n-C3:0) [periplasm]
   Genes: WP_052693747.1

78. L-Prolinylglycine transport via diffusion (extracellular to periplasm) (PROGLYtex)
   L-Prolinylglycine [extracellular space] ⇌ L-Prolinylglycine [periplasm]

79. Putrescine transport via diffusion (extracellular to periplasm) (PTRCtex)
   Putrescine [extracellular space] ⇌ Putrescine [periplasm]

80. Pyruvate transport via diffusion (extracellular to periplasm) (PYRtex)
   Pyruvate [extracellular space] ⇌ Pyruvate [periplasm]
   Genes: WP_052693747.1

81. Ribose transport via diffusion (extracellular to periplasm) (RIBtex)
   D-Ribose [extracellular space] ⇌ D-Ribose [periplasm]

82. L-serine transport via diffusion (extracellular to periplasm) (SERtex)
   L-Serine [extracellular space] ⇌ L-Serine [periplasm]

83. Shikimate transport via diffusion (extracellular to periplasm) (SKMtex)
   Shikimate [extracellular space] ⇌ Shikimate [periplasm]

84. Sulfate transport via diffusion (extracellular to periplasm) (SO4tex)
   Sulfate [extracellular space] ⇌ Sulfate [periplasm]
   Genes: WP_052693747.1

85. Spermidine transport via diffusion (extracellular to periplasm) (SPMDtex)
   Spermidine [extracellular space] ⇌ Spermidine [periplasm]

86. Sucrose transport transport via diffusion (extracellular to periplasm) (SUCRtex)
   Sucrose [extracellular space] ⇌ Sucrose [periplasm]

87. Sulfoaceate transport via diffusion (extracellular to periplasm) (SULFACtex)
   Sulfoacetate [extracellular space] ⇌ Sulfoacetate [periplasm]
   Genes: WP_052693747.1

88. D-tartrate transport via diffusion (extracellular to periplasm) (TARTRDtex)
   D-tartrate [extracellular space] ⇌ D-tartrate [periplasm]

89. Taurine transport via diffusion (extracellular to periplasm) (TAURtex)
   Taurine [extracellular space] ⇌ Taurine [periplasm]
   Genes: WP_052693747.1

90. UMP transport via diffusion (extracellular to periplasm) (UMPtex)
   UMP [extracellular space] ⇌ UMP [periplasm]

91. Uracil transport via diffusion (extracellular to periplasm) (URAtex)
   Uracil [extracellular space] ⇌ Uracil [periplasm]

92. L-valine transport via diffusion (extracellular to periplasm) (VALtex)
   L-Valine [extracellular space] ⇌ L-Valine [periplasm]
   Genes: WP_052693747.1

93. XMP transport via diffusion (extracellular to periplasm) (XMPtex)
   Xanthosine 5'-phosphate [extracellular space] ⇌ Xanthosine 5'-phosphate [periplasm]

94. Xanthosine transport via diffusion (extracellular to periplasm) (XTSNtex)
   Xanthosine [extracellular space] ⇌ Xanthosine [periplasm]

95. L-xylulose transport via diffusion (extracellular to periplasm) (XYLUtex)
   L-Xylulose [extracellular space] ⇌ L-Xylulose [periplasm]

96. Zinc (Zn+2) transport via diffusion (extracellular to periplasm) (Zn2tex)
   Zinc [extracellular space] ⇌ Zinc [periplasm]
   Genes: WP_052693747.1